Clusters of the STRING functional association network
Organism: Lactiplantibacillus pentosus
Each line gives the genes, then the name.

GCA_001188985_00971, BB562_12650, BB562_15005, BB562_15010, BB562_15015, BB562_15020, BB562_15025 -> Mixed, incl. Small Multidrug Resistance protein, and Rhodanese Homology Domain
BB562_01990, BB562_01985, mntH, BB562_01235, BB562_11820, BB562_11825, BB562_11830, BB562_12260, BB562_12770, BB562_13190, BB562_05860, BB562_05855, BB562_05850, pxpA, BB562_05840, BB562_05825, pxpB, BB562_15075, BB562_02790, BB562_10930, hemH -> Mixed, incl. Zinc-uptake complex component A periplasmic, and Natural resistance-associated macrophage protein
BB562_01990, BB562_01985, mntH, BB562_01235, BB562_11820, BB562_11825, BB562_11830, BB562_12260, BB562_12770, BB562_15075, BB562_02790 -> Mixed, incl. Zinc-uptake complex component A periplasmic, and Symport
BB562_01990, BB562_01985, BB562_11820, BB562_11825, BB562_11830, BB562_15075 -> Mixed, incl. Zinc-uptake complex component A periplasmic, and ABC transporter, BtuC-like
BB562_05850, pxpA, BB562_05840, BB562_05825, pxpB -> Mixed, incl. Cyclophilin-like domain superfamily, and HNH nucleases
BB562_15175, BB562_02445, BB562_02440, BB562_02435, BB562_02430, BB562_02425, BB562_02420, GCA_001188985_03093, BB562_10025, BB562_10020, sufC, BB562_10010, BB562_10005, BB562_10000, sufB, BB562_09990, BB562_09985, BB562_09980, BB562_09975, BB562_09970, BB562_09965, moaA, BB562_09955, BB562_09950, BB562_09945, GCA_001188985_03111, BB562_09940, BB562_09935, BB562_09930, BB562_09925, BB562_09920, BB562_09915, BB562_09910, BB562_09905, moaC, BB562_09895, BB562_09890, BB562_09885, BB562_09880, BB562_09875, narH, BB562_09865, narI, BB562_09855, BB562_09850 -> Mixed, incl. Molybdopterin cofactor metabolic process, and Iron-sulfur cluster assembly
BB562_15175, BB562_02435, BB562_02430, BB562_02425, BB562_02420, GCA_001188985_03093, BB562_10025, BB562_10020, sufC, BB562_10010, BB562_10005, BB562_10000, sufB, BB562_09990, BB562_09985, BB562_09980, BB562_09975, BB562_09970, BB562_09965, moaA, BB562_09955, BB562_09950, BB562_09945, GCA_001188985_03111, BB562_09940, BB562_09925, BB562_09920, BB562_09915, BB562_09910, BB562_09905, moaC, BB562_09895, BB562_09890, BB562_09885, BB562_09880, BB562_09875, narH, BB562_09865, narI, BB562_09850 -> Mixed, incl. Molybdopterin cofactor metabolic process, and Iron-sulfur cluster assembly
BB562_02435, BB562_02430, BB562_02425, BB562_02420, BB562_09990, BB562_09985, BB562_09980, BB562_09975, BB562_09970, BB562_09965, moaA, BB562_09955, BB562_09940, BB562_09925, BB562_09920, BB562_09915, BB562_09910, BB562_09905, moaC, BB562_09895, BB562_09890, BB562_09885, BB562_09880, BB562_09875, narH, BB562_09865, narI, BB562_09850 -> Mixed, incl. Molybdopterin cofactor metabolic process, and Nitrogen metabolism
BB562_09970, BB562_09965, moaA, BB562_09955, BB562_09940, BB562_09925, BB562_09920, BB562_09915, BB562_09910, BB562_09905, moaC, BB562_09895, BB562_09890, BB562_09885, BB562_09880, BB562_09875, narH, BB562_09865, narI, BB562_09850 -> Molybdopterin cofactor metabolic process, and Nitrogen metabolism
BB562_09970, BB562_09965, moaA, BB562_09955, BB562_09910, BB562_09905, moaC, BB562_09895, BB562_09890, BB562_09885, BB562_09880, BB562_09875, narH, BB562_09865, narI -> Molybdopterin cofactor metabolic process, and Nitrogen metabolism
BB562_09970, BB562_09965, moaA, BB562_09910, BB562_09905, moaC, BB562_09895, BB562_09890, BB562_09885, BB562_09880 -> Molybdopterin cofactor metabolic process
BB562_09970, BB562_09965, moaA, moaC, BB562_09880 -> Sulfur relay system
BB562_09955, BB562_09875, narH, BB562_09865, narI -> Nitrogen metabolism
BB562_09940, BB562_09925, BB562_09920, BB562_09915, BB562_09850 -> Mixed, incl. Histidine kinase, and Helix_turn_helix, Lux Regulon
BB562_02435, BB562_02430, BB562_02425, BB562_02420, BB562_09990, BB562_09985, BB562_09980 -> FecCD transport family, and Periplasmic binding protein
gyrA, gyrB, recF, yaaA, dnaN, dnaA -> Mixed, incl. DNA topoisomerase type II (double strand cut, ATP-hydrolyzing) activity, and DNA replication initiation
BB562_15175, GCA_001188985_03093, BB562_10025, BB562_10020, sufC, BB562_10010, BB562_10005, BB562_10000, sufB, BB562_09950, BB562_09945, GCA_001188985_03111 -> Mixed, incl. Iron-sulfur cluster assembly, and This entry represents the core domain of the ferrous iron (Fe2+) transport protein FeoA found in bacteria. This domain also occurs at the C-terminus in related proteins. The transporter Feo is composed of three proteins: FeoA a small, soluble ...
sufC, BB562_10010, BB562_10005, BB562_10000, sufB -> Iron-sulfur cluster assembly, and Sulfurtransferase activity
BB562_14405, BB562_14410, BB562_14415, BB562_01110, BB562_01105, GCA_001188985_00297, BB562_01090, BB562_07085, BB562_07090, BB562_08925, BB562_09525, GCA_001188985_01888, BB562_12430, BB562_04120, BB562_04115, GCA_001188985_02719, BB562_14830, BB562_14835, BB562_14840, BB562_10270, BB562_02870, BB562_02875, BB562_02880, BB562_03705 -> Mixed, incl. NADPH-dependent FMN reductase, and Uncharacterized protein conserved in bacteria (DUF2252)
BB562_14405, BB562_14410, BB562_14415, BB562_01110, BB562_01105, GCA_001188985_00297, BB562_01090, GCA_001188985_01888, BB562_12430, BB562_04120, BB562_04115, BB562_14830, BB562_14835, BB562_14840, BB562_10270, BB562_02870, BB562_02875, BB562_02880, BB562_03705 -> Mixed, incl. NADPH-dependent FMN reductase, and Uncharacterized protein conserved in bacteria (DUF2252)
BB562_14405, BB562_14410, BB562_14415, BB562_12430, BB562_04120, BB562_04115, BB562_10270 -> Mixed, incl. NADPH-dependent FMN reductase, and FAD binding domain
BB562_01110, BB562_01105, GCA_001188985_00297, BB562_01090, BB562_03705 -> Uncharacterized protein conserved in bacteria (DUF2252), and Protein of unknown function DUF1694
BB562_07085, BB562_07090, BB562_08925, BB562_09525, GCA_001188985_02719 -> Mixed, incl. Xylene degradation, and UPF0145 domain superfamily
BB562_00595, BB562_00590, GCA_001188985_00399, GCA_001188985_00400, BB562_00585, BB562_00580, BB562_00575, BB562_00570, BB562_00565, BB562_00560, BB562_00555, BB562_00385, BB562_00380, BB562_00375, BB562_00370, GCA_001188985_00449, BB562_00365, BB562_12785 -> Mixed, incl. Aldehyde biosynthetic process, and Aldo-keto reductase
BB562_00595, BB562_00590, GCA_001188985_00399, GCA_001188985_00400, BB562_00585, BB562_00580, BB562_00575, BB562_00570, BB562_00565, BB562_00560, BB562_00555, BB562_00365, BB562_12785 -> Mixed, incl. Aldo-keto reductase, and PspC domain
BB562_00590, GCA_001188985_00399, GCA_001188985_00400, BB562_00585, BB562_00580, BB562_00365 -> Mixed, incl. Aldo/keto reductase, conserved site, and Response to oxygen-containing compound
BB562_00575, BB562_00570, BB562_00565, BB562_00560, BB562_00555 -> Mixed, incl. PspC domain, and HSP20-like chaperone
BB562_00385, BB562_00380, BB562_00375, BB562_00370, GCA_001188985_00449 -> Mixed, incl. Aldehyde biosynthetic process, and Helix-turn-helix XRE-family like proteins
BB562_15565, BB562_15560, BB562_15385, BB562_15380, BB562_15375, GCA_001188985_00819, BB562_15370, BB562_15365, BB562_15200, BB562_15195, BB562_15190, BB562_08985, GCA_001188985_01487, BB562_08995, GCA_001188985_01489, GCA_001188985_01490, GCA_001188985_01491, BB562_09040, GCA_001188985_01493, BB562_09050, BB562_09225, BB562_12270, BB562_12275, BB562_12280, BB562_12875, BB562_06225, BB562_15125, BB562_10895, BB562_03330, BB562_03630, BB562_03635, BB562_03640 -> Mixed, incl. Suppression of phagosomal maturation, and Domain of unknown function (DUF4811)
BB562_15565, BB562_15560, BB562_15385, BB562_15380, BB562_15375, GCA_001188985_00819, BB562_15370, BB562_15365, BB562_15200, BB562_15195, BB562_15190, BB562_09225, BB562_12270, BB562_12275, BB562_12280, BB562_12875, BB562_15125, BB562_10895, BB562_03330, BB562_03630, BB562_03635, BB562_03640 -> Mixed, incl. Major facilitator superfamily, and Domain of unknown function (DUF4811)
BB562_15565, BB562_15560, BB562_09225, BB562_12270, BB562_12275, BB562_12280, BB562_12875, BB562_15125, BB562_10895, BB562_03330, BB562_03630, BB562_03635, BB562_03640 -> Mixed, incl. Major facilitator superfamily, and Domain of unknown function (DUF4811)
BB562_09225, BB562_12875, BB562_15125, BB562_10895, BB562_03330 -> Sugar (and other) transporter, and Major facilitator superfamily
BB562_12270, BB562_12275, BB562_12280, BB562_03630, BB562_03635, BB562_03640 -> Mixed, incl. Domain of unknown function (DUF4811), and MerR HTH family regulatory protein
BB562_15385, BB562_15380, BB562_15375, GCA_001188985_00819, BB562_15370, BB562_15365 -> Mostly uncharacterized, incl. Drug resistance transporter EmrB-like
BB562_08985, GCA_001188985_01487, BB562_08995, GCA_001188985_01489, GCA_001188985_01490, GCA_001188985_01491, BB562_09040, GCA_001188985_01493, BB562_09050, BB562_06225 -> Mixed, incl. Prohibitin homologues, and Protein of unknown function (DUF4065)
BB562_07740, BB562_07750, BB562_07755, ybeY, BB562_07765, recO, glyQ, glyS, dnaG, rpoD, BB562_08050, BB562_08055 -> Mixed, incl. glycyl-tRNA aminoacylation, and Sigma factor
GCA_001188985_01491, BB562_09040, GCA_001188985_01493, BB562_09050, BB562_06225 -> Mixed, incl. Prohibitin homologues, and Integral component of plasma membrane
BB562_08985, GCA_001188985_01487, BB562_08995, GCA_001188985_01489, GCA_001188985_01490 -> Mixed, incl. Protein of unknown function (DUF4065)
BB562_01410, BB562_01405, BB562_00225, BB562_00220, GCA_001188985_00488, GCA_001188985_00489, BB562_15330, BB562_15290, BB562_08380, BB562_08385, GCA_001188985_01412, GCA_001188985_01413, GCA_001188985_01414, BB562_04835, BB562_04830, BB562_04725, BB562_10375 -> Mixed, incl. UDP-N-acetylglucosamine metabolic process, and Helix_turn_helix multiple antibiotic resistance protein
BB562_07755, ybeY, BB562_07765, recO, glyQ, glyS -> Mixed, incl. glycyl-tRNA aminoacylation, and Bacterial nucleoid
